DNA replication in Halalkalibacter okhensis

Class: Genetic information processing. Proteins placed by automatic annotation (unreviewed entries).

Member: ribonucleoside-diphosphate reductase (EC 1.17.4.1). Genes: LQ50_04575 (A0A0B0IJL8), LQ50_04570 (A0A0B0IN62)
  a 2'-deoxyribonucleoside 5'-diphosphate + [thioredoxin]-disulfide + H2O = a ribonucleoside 5'-diphosphate + [thioredoxin]-dithiol [RHEA:23252]
